Pathway: Arginine biosynthesis - Streptococcus thermophilus MN-ZLW-002
KEGG pathway stw00220
Organism: Streptococcus thermophilus MN-ZLW-002 (Prokaryotes > Bacteria > Bacilli > Streptococcus)
Projected from a reference pathway through KEGG orthologs, so not all of it need apply to this organism.
Class: Metabolism > Amino acid metabolism

[Ornithine biosynthesis, glutamate => ornithine (module M00028, complete in this genome)]
1. L-Glutamate => N-Acetyl-L-glutamate. Acetyl-CoA + L-Glutamate <=> CoA + N-Acetyl-L-glutamate (R00259, EC 2.3.1.1). Catalysed by glutamate N-acetyltransferase / amino-acid N-acetyltransferase: Y1U_C0447.
2. N-Acetyl-L-glutamate => N-Acetyl-L-glutamate 5-phosphate. ATP + N-Acetyl-L-glutamate <=> ADP + N-Acetyl-L-glutamate 5-phosphate (R02649, EC 2.7.2.8). Catalysed by acetylglutamate kinase: Y1U_C0448.
3. N-Acetyl-L-glutamate 5-phosphate => N-Acetyl-L-glutamate 5-semialdehyde. N-Acetyl-L-glutamate 5-semialdehyde + Orthophosphate + NADP+ <=> N-Acetyl-L-glutamate 5-phosphate + NADPH + H+ (R03443, EC 1.2.1.38). Catalysed by N-acetyl-gamma-glutamyl-phosphate reductase: Y1U_C0446.
4. N-Acetyl-L-glutamate 5-semialdehyde => N-Acetylornithine. N-Acetylornithine + 2-Oxoglutarate <=> N-Acetyl-L-glutamate 5-semialdehyde + L-Glutamate (R02283, EC 2.6.1.11). Catalysed by acetylornithine/N-succinyldiaminopimelate aminotransferase: Y1U_C0449.
5. N-Acetylornithine <=> L-Ornithine. N-Acetylornithine + L-Glutamate <=> L-Ornithine + N-Acetyl-L-glutamate (R02282, EC 2.3.1.35). Catalysed by glutamate N-acetyltransferase / amino-acid N-acetyltransferase: Y1U_C0447.

[Arginine biosynthesis, ornithine => arginine (module M00844, complete in this genome)]
1. Carbamoyl phosphate + L-Ornithine => L-Citrulline. Carbamoyl phosphate + L-Ornithine <=> Orthophosphate + L-Citrulline (R01398, EC 2.1.3.3). Catalysed by ornithine carbamoyltransferase: Y1U_C0578.
2. L-Citrulline + L-Aspartate => N-(L-Arginino)succinate. ATP + L-Citrulline + L-Aspartate <=> AMP + Diphosphate + N-(L-Arginino)succinate (R01954, EC 6.3.4.5). Catalysed by argininosuccinate synthase: Y1U_C1702.
3. N-(L-Arginino)succinate => L-Arginine + Fumarate. N-(L-Arginino)succinate <=> Fumarate + L-Arginine (R01086, EC 4.3.2.1). Catalysed by argininosuccinate lyase: Y1U_C1701.

[Ornithine-ammonia cycle (module M00978, partly present)]
1. Ammonia => L-Glutamine. ATP + L-Glutamate + Ammonia <=> ADP + Orthophosphate + L-Glutamine (R00253, EC 6.3.1.2). Catalysed by glutamine synthetase: Y1U_C1664.
2. L-Glutamine => Carbamoyl phosphate. 2 ATP + L-Glutamine + HCO3- + H2O <=> 2 ADP + Orthophosphate + L-Glutamate + Carbamoyl phosphate (R00575, EC 6.3.5.5). Catalysed by carbamoyl-phosphate synthase large subunit: Y1U_C0504; carbamoyl-phosphate synthase small subunit: Y1U_C0503.
3. Carbamoyl phosphate => L-Citrulline. Reaction R01398 (Y1U_C0578), as in step 1 of module M00844.
4. L-Citrulline => N-(L-Arginino)succinate. Reaction R01954 (Y1U_C1702), as in step 2 of module M00844.
5. N-(L-Arginino)succinate => L-Arginine. Reaction R01086 (Y1U_C1701), as in step 3 of module M00844.
6. L-Arginine => CO2 + Ammonia. Reaction R13308. No gene is listed for this step.

[Further reactions]
  L-Glutamate <=> Ammonia. L-Glutamate + NADP+ + H2O <=> 2-Oxoglutarate + Ammonia + NADPH + H+ (R00248, EC 1.4.1.4). Catalysed by glutamate dehydrogenase (NADP+): Y1U_C0412.
  L-Glutamine => Ammonia. L-Glutamine + H2O <=> L-Glutamate + Ammonia (R00256, EC 6.3.5.5). Catalysed by carbamoyl-phosphate synthase large subunit: Y1U_C0504; carbamoyl-phosphate synthase small subunit: Y1U_C0503.
  Urea => Ammonia + HCO3-. Urea + 2 H2O <=> HCO3- + 2 Ammonia (R13420, EC 3.5.1.5). Catalysed by urease subunit alpha: Y1U_C0269; urease subunit beta: Y1U_C0268; urease subunit gamma: Y1U_C0267.
  2-Oxoglutarate => L-Glutamate. L-Alanine + 2-Oxoglutarate <=> Pyruvate + L-Glutamate (R00258, EC 2.6.1.2). Catalysed by alanine-synthesizing transaminase: Y1U_C1530.

[Modules complete in this genome]
  Ornithine biosynthesis, glutamate => ornithine (M00028)
  Arginine biosynthesis, ornithine => arginine (M00844)
